L-serine biosynthesis in Thauera terpenica 58Eu

Class: Amino-acid biosynthesis. Proteins placed by automatic annotation (unreviewed entries).

Sub-pathway: L-serine from 3-phospho-D-glycerate
Step 1 of 3: phosphoglycerate dehydrogenase (EC 1.1.1.95); 2-oxoglutarate reductase (EC 1.1.1.399). Genes: M622_05115 (T0AW69)
  (2R)-3-phosphoglycerate + NAD(+) = 3-phosphooxypyruvate + NADH + H(+) [RHEA:12641]
  (R)-2-hydroxyglutarate + NAD(+) = 2-oxoglutarate + NADH + H(+) [RHEA:49612]
Step 2 of 3: phosphoserine transaminase (EC 2.6.1.52). Genes: serC (M622_08680, T0ASV6)
  O-phospho-L-serine + 2-oxoglutarate = 3-phosphooxypyruvate + L-glutamate [RHEA:14329]
  4-(phosphooxy)-L-threonine + 2-oxoglutarate = (R)-3-hydroxy-2-oxo-4-phosphooxybutanoate + L-glutamate [RHEA:16573]
Step 3 of 3: phosphoserine phosphatase (EC 3.1.3.3). Genes: M622_09275 (T0B2Z2)
  O-phospho-L-serine + H2O = L-serine + phosphate [RHEA:21208]
  O-phospho-D-serine + H2O = D-serine + phosphate [RHEA:24873]
